Polypeptide chain elongation in Actinotalea ferrariae CF5-4

Class: Protein biosynthesis. Proteins placed by automatic annotation (unreviewed entries).

Other members. Genes: efp (N866_10890, A0A021VTB3)
